One subsystem of EMBL GEMs Bacillus dakarensis Marseille P3515, a genome-scale metabolic model of Bacillus dakarensis Marseille P3515: 5 reactions and 7 genes.
The model file names no subsystems; reactions are grouped by the subsystem or pathway that their identifiers have in BiGG, VMH, KEGG or MetaCyc, so a group may be only a fragment of its pathway.

- ATP + L-Glutamate + Ammonium -> ADP + L-Glutamine + H+ + Phosphate in the cytosol. Glutamine synthetase (EC 6.3.1.2), encoded by WP_077211612.1 or WP_077212056.1.
- L-Glutamine + H2O -> L-Glutamate + Ammonium in the cytosol. Glutaminase (EC 6.3.5.5), encoded by WP_077210916.1.
- L-Glutamate + H2O + NAD+ -> 2-Oxoglutarate + H+ + NADH + Ammonium in the cytosol. Glutamate dehydrogenase  NAD (EC 1.4.1.4), encoded by WP_077213826.1.
- L-Glutamate + H2O + NADP+ <-> 2-Oxoglutarate + H+ + NADPH + Ammonium in the cytosol. Glutamate dehydrogenase (NADP) (EC 1.4.1.4), encoded by WP_084783388.1.
- 2-Oxoglutarate + L-Glutamine + H+ + NADPH -> 2 L-Glutamate + NADP+ in the cytosol. Glutamate synthase (NADPH) (EC 1.4.1.13), encoded by WP_077210918.1 and WP_077210919.1.

Subsystem: Glutamate metabolism